Organism: Streptococcus pasteurianus ATCC 43144. Proteins placed by automatic annotation (unreviewed entries).

Other members. Genes: mvaK1 (SGPB_1176, F5X741)

Pathway: isopentenyl diphosphate biosynthesis via mevalonate pathway (isoprenoid biosynthesis) in Streptococcus pasteurianus ATCC 43144.
